Pathway: Taurine and hypotaurine metabolism - Streptomyces changanensis
KEGG pathway schg00430
Organism: Streptomyces changanensis (Prokaryotes > Bacteria > Actinomycetota > Streptomyces)
Genes are placed on KEGG's reference pathway by orthology. The organism may not use every step.
Class: Metabolism > Metabolism of other amino acids

Phosphate acetyltransferase-acetate kinase pathway, acetyl-CoA => acetate (module M00579, complete in this genome):
Step 1: Acetyl-CoA <=> Acetyl phosphate. Acetyl-CoA + Orthophosphate <=> CoA + Acetyl phosphate (R00230, EC 2.3.1.8). Catalysed by phosphate acetyltransferase: pta (NRO40_20910).
Step 2: Acetyl phosphate <=> Acetate. ATP + Acetate <=> ADP + Acetyl phosphate (R00315, EC 2.7.2.1). Catalysed by acetate kinase: NRO40_20905.

Further reactions:
* 2-Oxoglutarate + Taurine => L-Glutamate + Sulfoacetaldehyde. Taurine + 2-Oxoglutarate <=> Sulfoacetaldehyde + L-Glutamate (R01684, EC 2.6.1.55). Catalysed by taurine---2-oxoglutarate transaminase: NRO40_16100.
* L-Glutamate => 2-Oxoglutarate. L-Glutamate + NAD+ + H2O <=> 2-Oxoglutarate + Ammonia + NADH + H+ (R00243, EC 1.4.1.2). Catalysed by glutamate dehydrogenase: NRO40_11220.
* Taurine => 5-L-Glutamyl-taurine. (5-L-Glutamyl)-peptide + Taurine <=> Peptide + 5-L-Glutamyl-taurine (R01687, EC 2.3.2.2). Catalysed by gamma-glutamyltranspeptidase / glutathione hydrolase: ggt (NRO40_24610).
* L-Alanine <=> Pyruvate. L-Alanine + NAD+ + H2O <=> Pyruvate + Ammonia + NADH + H+ (R00396, EC 1.4.1.1). Catalysed by alanine dehydrogenase: ald (NRO40_05655).

Compounds on the reference map, across all species:
Pyruvate; Acetyl-CoA; L-Glutamate; 2-Oxoglutarate; Acetate; L-Alanine; Acetaldehyde; Sulfite; L-Cysteine; Acetyl phosphate; Taurine; L-Cysteate; Hypotaurine; Sulfoacetaldehyde; 3-Sulfino-L-alanine; Cysteamine; Taurocyamine; N-Phosphotaurocyamine; Taurocholate; 2-Hydroxyethanesulfonate; 5-L-Glutamyl-taurine; Aminoacetaldehyde; Sulfoacetate; Sulfoacetyl-CoA

Modules complete in this genome:
* Phosphate acetyltransferase-acetate kinase pathway, acetyl-CoA => acetate (M00579)

Related pathways:
* Cysteine and methionine metabolism; Cyanoamino acid metabolism; Glutathione metabolism; Pyruvate metabolism; Sulfur metabolism
